L-proline degradation into L-glutamate in Pseudomonas segetis

Class: Amino-acid degradation. Proteins placed by automatic annotation (unreviewed entries).

Sub-pathway: L-glutamate from L-proline
Step 2 of 2: L-glutamate gamma-semialdehyde dehydrogenase (EC 1.2.1.88); proline dehydrogenase (EC 1.5.5.2). Genes: SAMN05216255_0305 (A0A238ZB98)
  L-glutamate 5-semialdehyde + NAD(+) + H2O = L-glutamate + NADH + 2 H(+) [RHEA:30235]
  L-proline + a quinone = (S)-1-pyrroline-5-carboxylate + a quinol + H(+) [RHEA:23784]
